# Pyrimidine metabolism - Erysipelothrix larvae
KEGG pathway erl00240
Organism: Erysipelothrix larvae (Prokaryotes > Bacteria > other Bacillota > Erysipelothrix)
Projected from a reference pathway through KEGG orthologs, so not all of it need apply to this organism.
Class: Metabolism > Nucleotide metabolism

Pyrimidine ribonucleotide biosynthesis, UMP => UDP/UTP,CDP/CTP (module M00052, complete in this genome)
1. UMP <=> UDP. ATP + UMP <=> ADP + UDP (R00158, EC 2.7.4.22). Catalysed by uridylate kinase: pyrH (AOC36_04160).
2. UDP <=> UTP. ATP + UDP <=> ADP + UTP (R00156, EC 2.7.4.6). Catalysed by nucleoside-diphosphate kinase: AOC36_11310.
3. UTP => CTP. ATP + UTP + Ammonia <=> ADP + Orthophosphate + CTP (R00571, EC 6.3.4.2). Catalysed by CTP synthase: AOC36_11240. Alternatively: ATP + UTP + L-Glutamine + H2O <=> ADP + Orthophosphate + CTP + L-Glutamate (R00573, EC 6.3.4.2). Catalysed by CTP synthase: AOC36_11240.
4. CTP <=> CDP. ATP + CDP <=> ADP + CTP (R00570, EC 2.7.4.6). Catalysed by nucleoside-diphosphate kinase: AOC36_11310.

Deoxyribonucleotide biosynthesis, ADP/GDP/CDP/UDP => dATP/dGTP/dCTP/dUTP (module M00053, complete in this genome)
1. ADP => dADP. dADP + Thioredoxin disulfide + H2O <=> Thioredoxin + ADP (R02017, EC 1.17.4.1). Catalysed by ribonucleoside-diphosphate reductase alpha chain: AOC36_10170; ribonucleoside-diphosphate reductase beta chain: AOC36_10165.
2. dADP => dATP. ATP + dADP <=> ADP + dATP (R01137, EC 2.7.4.6). Catalysed by nucleoside-diphosphate kinase: AOC36_11310.
3. New starting compound: GDP => dGDP. dGDP + Thioredoxin disulfide + H2O <=> GDP + Thioredoxin (R02019, EC 1.17.4.1). Catalysed by ribonucleoside-diphosphate reductase alpha chain: AOC36_10170; ribonucleoside-diphosphate reductase beta chain: AOC36_10165.
4. dGDP => dGTP. ATP + dGDP <=> ADP + dGTP (R01857, EC 2.7.4.6). Catalysed by nucleoside-diphosphate kinase: AOC36_11310.
5. New starting compound: CDP => dCDP. dCDP + Thioredoxin disulfide + H2O <=> Thioredoxin + CDP (R02024, EC 1.17.4.1). Catalysed by ribonucleoside-diphosphate reductase alpha chain: AOC36_10170; ribonucleoside-diphosphate reductase beta chain: AOC36_10165.
6. dCDP <=> dCTP. ATP + dCDP <=> ADP + dCTP (R02326, EC 2.7.4.6). Catalysed by nucleoside-diphosphate kinase: AOC36_11310.
7. New starting compound: UDP => dUDP. dUDP + Thioredoxin disulfide + H2O <=> Thioredoxin + UDP (R02018, EC 1.17.4.1). Catalysed by ribonucleoside-diphosphate reductase alpha chain: AOC36_10170; ribonucleoside-diphosphate reductase beta chain: AOC36_10165.
8. dUDP <=> dUTP. ATP + dUDP <=> ADP + dUTP (R02331, EC 2.7.4.6). Catalysed by nucleoside-diphosphate kinase: AOC36_11310.

De novo pyrimidine biosynthesis, glutamine (+ PRPP) => UMP (module M00051, partly present)
1. L-Glutamine => Carbamoyl phosphate. 2 ATP + L-Glutamine + HCO3- + H2O <=> 2 ADP + Orthophosphate + L-Glutamate + Carbamoyl phosphate (R00575, EC 6.3.5.5). Catalysed by carbamoyl-phosphate synthase large subunit: AOC36_07770; carbamoyl-phosphate synthase small subunit: AOC36_07775.
2. Carbamoyl phosphate => N-Carbamoyl-L-aspartate. Carbamoyl phosphate + L-Aspartate <=> Orthophosphate + N-Carbamoyl-L-aspartate (R01397, EC 2.1.3.2). Catalysed by aspartate carbamoyltransferase catalytic subunit: AOC36_07785.
3. N-Carbamoyl-L-aspartate <=> (S)-Dihydroorotate. (S)-Dihydroorotate + H2O <=> N-Carbamoyl-L-aspartate (R01993, EC 3.5.2.3). Catalysed by dihydroorotase: AOC36_07780, AOC36_11525, AOC36_07555.
4. (S)-Dihydroorotate <=> Orotate. (S)-Dihydroorotate + NAD+ <=> Orotate + H+ + NADH (R01869, EC 1.3.1.14). Catalysed by dihydroorotate dehydrogenase electron transfer subunit: AOC36_07765; dihydroorotate dehydrogenase (NAD+) catalytic subunit: AOC36_07760.
5. Orotate + 5-Phospho-alpha-D-ribose 1-diphosphate <=> Orotidine 5'-phosphate. Orotidine 5'-phosphate + Diphosphate <=> Orotate + 5-Phospho-alpha-D-ribose 1-diphosphate (R01870, EC 2.4.2.10). Catalysed by orotate phosphoribosyltransferase: AOC36_10225.
6. Orotidine 5'-phosphate => UMP. Orotidine 5'-phosphate <=> UMP + CO2 (R00965, EC 4.1.1.23). Catalysed by orotidine-5'-phosphate decarboxylase: AOC36_10230.

Pyrimidine deoxyribonucleotide biosynthesis, UDP => dTTP (module M00938, partly present)
1. UDP => dUDP. Reaction R02018 (AOC36_10170, AOC36_10165), as in step 7 of module M00053.
2. dUDP <=> dUTP. Reaction R02331 (AOC36_11310), as in step 8 of module M00053.
3. dUTP => dUMP. Reaction R02100. No gene is listed for this step.
4. dUMP => dTMP. dUMP + 5,10-Methylenetetrahydrofolate <=> Dihydrofolate + dTMP (R02101, EC 2.1.1.45). Catalysed by thymidylate synthase: AOC36_05205.
5. dTMP => dTDP. ATP + dTMP <=> ADP + dTDP (R02094, EC 2.7.4.9). Catalysed by dTMP kinase: AOC36_11440.
6. dTDP <=> dTTP. ATP + dTDP <=> ADP + dTTP (R02093, EC 2.7.4.6). Catalysed by nucleoside-diphosphate kinase: AOC36_11310.

Further reactions
* Uracil => UMP. UMP + Diphosphate <=> Uracil + 5-Phospho-alpha-D-ribose 1-diphosphate (R00966, EC 2.4.2.9). Catalysed by uracil phosphoribosyltransferase: AOC36_11030; pyrimidine operon attenuation protein / uracil phosphoribosyltransferase: AOC36_07790, AOC36_04505.
* UMP => Uridine. UMP + H2O <=> Uridine + Orthophosphate (R00963, EC 3.1.3.5). Catalysed by 5'-nucleotidase / UDP-sugar diphosphatase: AOC36_02850.
* Uridine => UMP. ATP + Uridine <=> ADP + UMP (R00964, EC 2.7.1.48). Catalysed by uridine kinase: AOC36_06005.
* Uridine => UMP. UTP + Uridine <=> UDP + UMP (R00967). Catalysed by uridine kinase: AOC36_06005.
* Uridine => UMP. GTP + Uridine <=> GDP + UMP (R00968, EC 2.7.1.48). Catalysed by uridine kinase: AOC36_06005.
* Uridine => UMP. ITP + Uridine <=> IDP + UMP (R00970). Catalysed by uridine kinase: AOC36_06005.
* Uridine <=> Uracil. Uridine + Orthophosphate <=> Uracil + alpha-D-Ribose 1-phosphate (R01876, EC 2.4.2.2). Catalysed by pyrimidine-nucleoside phosphorylase: deoA (AOC36_05195).
* Uridine => UMP. dGTP + Uridine <=> dGDP + UMP (R01880). Catalysed by uridine kinase: AOC36_06005.
* Uridine => UMP. dTTP + Uridine <=> dTDP + UMP (R02097). Catalysed by uridine kinase: AOC36_06005.
* Uridine => UMP. dCTP + Uridine <=> dCDP + UMP (R02327). Catalysed by uridine kinase: AOC36_06005.
* Uridine => UMP. dUTP + Uridine <=> dUDP + UMP (R02332). Catalysed by uridine kinase: AOC36_06005.
* dUMP => dUDP. ATP + dUMP <=> ADP + dUDP (R02098, EC 2.7.4.9). Catalysed by dTMP kinase: AOC36_11440.
* dUMP => Deoxyuridine. dUMP + H2O <=> Deoxyuridine + Orthophosphate (R02102, EC 3.1.3.5). Catalysed by 5'-nucleotidase / UDP-sugar diphosphatase: AOC36_02850.
* Deoxyuridine => dUMP. ATP + Deoxyuridine <=> ADP + dUMP (R02099, EC 2.7.1.21). Catalysed by thymidine kinase: AOC36_11055.
* Deoxyuridine <=> Uracil. Deoxyuridine + Orthophosphate <=> Uracil + 2-Deoxy-D-ribose 1-phosphate (R02484, EC 2.4.2.2). Catalysed by pyrimidine-nucleoside phosphorylase: deoA.
* dTMP => Thymidine. dTMP + H2O <=> Thymidine + Orthophosphate (R01569, EC 3.1.3.5). Catalysed by 5'-nucleotidase / UDP-sugar diphosphatase: AOC36_02850.
* Thymidine => dTMP. ATP + Thymidine <=> ADP + dTMP (R01567, EC 2.7.1.21). Catalysed by thymidine kinase: AOC36_11055.
* Thymidine <=> Thymine + 2-Deoxy-D-ribose 1-phosphate. Thymidine + Orthophosphate <=> Thymine + 2-Deoxy-D-ribose 1-phosphate (R01570, EC 2.4.2.2). Catalysed by pyrimidine-nucleoside phosphorylase: deoA.
* dTTP => dTMP. dTTP + H2O <=> dTMP + Diphosphate (R11323, EC 3.6.1.-). Catalysed by nucleoside triphosphate pyrophosphatase: AOC36_01925.
* UTP => UMP. UTP + H2O <=> UMP + Diphosphate (R00662, EC 3.6.1.-). Catalysed by nucleoside triphosphate pyrophosphatase: AOC36_01925.
* UTP => dUTP. UTP + Formate <=> dUTP + CO2 + H2O (R11635, EC 1.1.98.6). Catalysed by ribonucleoside-triphosphate reductase (formate): AOC36_01815.
* CTP => CMP. CTP + H2O <=> CMP + Diphosphate (R00515, EC 3.6.1.-). Catalysed by nucleoside triphosphate pyrophosphatase: AOC36_01925.
* Cytosine <=> Cytidine. Cytidine + Orthophosphate <=> Cytosine + alpha-D-Ribose 1-phosphate (R02296, EC 2.4.2.2). Catalysed by pyrimidine-nucleoside phosphorylase: deoA.
* Cytidine => CMP. ATP + Cytidine <=> ADP + CMP (R00513, EC 2.7.1.48). Catalysed by uridine kinase: AOC36_06005.
* CMP => Cytidine. CMP + H2O <=> Cytidine + Orthophosphate (R00511, EC 3.1.3.5). Catalysed by 5'-nucleotidase / UDP-sugar diphosphatase: AOC36_02850.
* Cytidine => CMP. UTP + Cytidine <=> UDP + CMP (R00516). Catalysed by uridine kinase: AOC36_06005.
* CMP <=> CDP. ATP + CMP <=> ADP + CDP (R00512, EC 2.7.4.25). Catalysed by CMP/dCMP kinase: AOC36_04960.
* dCMP => dUMP. dCMP + H2O <=> dUMP + Ammonia (R01663, EC 3.5.4.12). Catalysed by dCMP deaminase: AOC36_07690.
* dCMP => Deoxycytidine. dCMP + H2O <=> Deoxycytidine + Orthophosphate (R01664, EC 3.1.3.5). Catalysed by 5'-nucleotidase / UDP-sugar diphosphatase: AOC36_02850.
* dCMP <=> dCDP. ATP + dCMP <=> ADP + dCDP (R01665, EC 2.7.4.25). Catalysed by CMP/dCMP kinase: AOC36_04960.
* 2'-Deoxy-5-hydroxymethylcytidine-5'-diphosphate => 2'-Deoxy-5-hydroxymethylcytidine-5'-triphosphate. 2'-Deoxy-5-hydroxymethylcytidine-5'-diphosphate + ATP <=> 2'-Deoxy-5-hydroxymethylcytidine-5'-triphosphate + ADP (R00139, EC 2.7.4.6). Catalysed by nucleoside-diphosphate kinase: AOC36_11310.
* Deoxycytidine => Deoxyuridine. Deoxycytidine + H2O <=> Deoxyuridine + Ammonia (R02485, EC 3.5.4.5). Catalysed by cytidine deaminase: AOC36_05060.
* Cytidine => CMP. GTP + Cytidine <=> GDP + CMP (R00517, EC 2.7.1.48). Catalysed by uridine kinase: AOC36_06005.
* Cytidine => CMP. dATP + Cytidine <=> dADP + CMP (R01548). Catalysed by uridine kinase: AOC36_06005.
* Cytidine => Uridine. Cytidine + H2O <=> Uridine + Ammonia (R01878, EC 3.5.4.5). Catalysed by cytidine deaminase: AOC36_05060.
* Cytidine => CMP. dGTP + Cytidine <=> dGDP + CMP (R02091). Catalysed by uridine kinase: AOC36_06005.
* Cytidine => CMP. dCTP + Cytidine <=> dCDP + CMP (R02371). Catalysed by uridine kinase: AOC36_06005.
* Cytidine => CMP. dUTP + Cytidine <=> dUDP + CMP (R02372). Catalysed by uridine kinase: AOC36_06005.
* CTP => dCTP. CTP + Formate <=> dCTP + CO2 + H2O (R11636, EC 1.1.98.6). Catalysed by ribonucleoside-triphosphate reductase (formate): AOC36_01815.
* 2',3'-Cyclic UMP => 3'-UMP. 2',3'-Cyclic UMP + H2O <=> 3'-UMP (R03538, EC 3.1.4.16). Catalysed by 2',3'-cyclic-nucleotide 2'-phosphodiesterase / 3'-nucleotidase: AOC36_00520; 2',3'-cyclic-nucleotide 2'-phosphodiesterase: AOC36_05690.
* 3'-UMP => Uridine. 3'-UMP + H2O <=> Uridine + Orthophosphate (R01877, EC 3.1.3.6). Catalysed by 2',3'-cyclic-nucleotide 2'-phosphodiesterase / 3'-nucleotidase: AOC36_00520.
* 2',3'-Cyclic CMP => 3'-CMP. 2',3'-Cyclic CMP + H2O <=> 3'-CMP (R03929, EC 3.1.4.16). Catalysed by 2',3'-cyclic-nucleotide 2'-phosphodiesterase / 3'-nucleotidase: AOC36_00520; 2',3'-cyclic-nucleotide 2'-phosphodiesterase: AOC36_05690.
* 3'-CMP => Cytidine. 3'-CMP + H2O <=> Cytidine + Orthophosphate (R02370, EC 3.1.3.6). Catalysed by 2',3'-cyclic-nucleotide 2'-phosphodiesterase / 3'-nucleotidase: AOC36_00520.

Modules complete in this genome
* Pyrimidine ribonucleotide biosynthesis, UMP => UDP/UTP,CDP/CTP (M00052)
* Deoxyribonucleotide biosynthesis, ADP/GDP/CDP/UDP => dATP/dGTP/dCTP/dUTP (M00053)
